Pantothenate/CoA biosynthesis in Halioglobus maricola IMCC14385

Genome GCF_009388985.1 (Gammaproteobacteria); 7 of 13 orthologous groups present.

- PanB, Ketopantoate hydroxymethyltransferase (COG0413; EC 2.1.2.11): EY643_RS16405 (WP_153240241.1, 263 aa)
- PanE, Ketopantoate reductase (COG1893; EC 1.1.1.169): EY643_RS04765 (WP_170287280.1, 294 aa)
- GadA, Aspartate 1-decarboxylase (COG0076; EC 4.1.1.11): EY643_RS01000 (WP_152660449.1, 465 aa), EY643_RS07245 (WP_152661573.1, 492 aa), EY643_RS08575 (WP_152661814.1, 477 aa)
- PanC, Pantothenate synthetase (pantoate--beta-alanine ligase, AMP-forming) (COG0414; EC 6.3.2.1): EY643_RS16410 (WP_153240242.1, 294 aa)
- CoaBC, Phosphopantothenoylcysteine synthetase (COG0452; EC 4.1.1.36;EC 6.3.2.5): EY643_RS19215 (WP_153240774.1, 398 aa)
- CoaD, Phosphopantetheine adenylyltransferase (COG0669; EC 2.7.7.3): EY643_RS19185 (WP_153240768.1, 161 aa)
- CoaE, Dephospho-CoA kinase (COG0237; EC 2.7.1.24): EY643_RS04675 (WP_152661099.1, 200 aa)
Not found in this genome: PanD (COG0853), aPPS (COG1701), CoaA (COG1072), PanK (COG5146), PoK (COG1829), CAB4 (COG1019)
